EMBL GEMs Brevibacterium linens SMQ 1335: Cell Envelope Biosynthesis
Organism: Brevibacterium linens SMQ 1335
91 reactions and 33 genes.
The model file names no subsystems; reactions are grouped by the subsystem or pathway that their identifiers have in BiGG, VMH, KEGG or MetaCyc, so a group may be only a fragment of its pathway.

1. 3-oxoacyl-[acyl-carrier-protein] reductase (n-C4:0) (3OAR40), EC 1.1.1.100
   Acetoacetyl-ACP + H+ + NADPH ⇌ (3R)-3-Hydroxyacyl-[acyl-carrier protein] + NADP+  (cytosol)
   Genes: WP_069599213.1 or WP_069599355.1 or WP_069600331.1

2. 3-hydroxyacyl-[acyl-carrier-protein] dehydratase (n-C4:0) (3HAD40), EC 4.2.1.58
   (3R)-3-Hydroxyacyl-[acyl-carrier protein] → But-2-enoyl-[acyl-carrier protein] + H2O  (cytosol)

3. Enoyl-[acyl-carrier-protein] reductase (NADH) (n-C4:0) (EAR40x), EC 2.3.1.-
   But-2-enoyl-[acyl-carrier protein] + H+ + NADH → Butyryl-ACP (n-C4:0ACP) + NAD+  (cytosol)

4. 3-oxoacyl-[acyl-carrier-protein] synthase (n-C6:0) (3OAS60), EC 2.3.1.86
   Butyryl-ACP (n-C4:0ACP) + H+ + Malonyl-[acyl-carrier protein] → 3-Oxohexanoyl-[acyl-carrier protein] + Acyl carrier protein + CO2  (cytosol)
   Genes: WP_069600111.1 or WP_069601056.1

5. 3-oxoacyl-[acyl-carrier-protein] reductase (n-C6:0) (3OAR60), EC 2.3.1.86
   3-Oxohexanoyl-[acyl-carrier protein] + H+ + NADPH ⇌ (R)-3-Hydroxyhexanoyl-[acyl-carrier protein] + NADP+  (cytosol)
   Genes: WP_069599213.1 or WP_069599355.1 or WP_069600331.1

6. 3-hydroxyacyl-[acyl-carrier-protein] dehydratase (n-C6:0) (3HAD60), EC 4.2.1.59
   (R)-3-Hydroxyhexanoyl-[acyl-carrier protein] → H2O + Trans-Hex-2-enoyl-[acyl-carrier protein]  (cytosol)

7. Enoyl-[acyl-carrier-protein] reductase (NADH) (n-C6:0) (EAR60x), EC 2.3.1.-
   H+ + NADH + Trans-Hex-2-enoyl-[acyl-carrier protein] → Hexanoyl-ACP (n-C6:0ACP) + NAD+  (cytosol)

8. 3-oxoacyl-[acyl-carrier-protein] synthase (n-C8:0) (3OAS80), EC 2.3.1.86
   H+ + Hexanoyl-ACP (n-C6:0ACP) + Malonyl-[acyl-carrier protein] → 3-Oxooctanoyl-[acyl-carrier protein] + Acyl carrier protein + CO2  (cytosol)
   Genes: WP_069600111.1 or WP_069601056.1

9. 3-oxoacyl-[acyl-carrier-protein] reductase (n-C8:0) (3OAR80), EC 2.3.1.86
   3-Oxooctanoyl-[acyl-carrier protein] + H+ + NADPH ⇌ (R)-3-Hydroxyoctanoyl-[acyl-carrier protein] + NADP+  (cytosol)
   Genes: WP_069599213.1 or WP_069599355.1 or WP_069600331.1

10. Acyl-[acyl-carrier-protein] synthetase (n-C14:0) (AACPS1), EC 6.2.1.20
   Acyl carrier protein + ATP + Tetradecanoate (n-C14:0) → AMP + Myristoyl-ACP (n-C14:0ACP) + Diphosphate  (cytosol)
   Genes: WP_069600273.1

11. 3-oxoacyl-[acyl-carrier-protein] synthase (n-C16:0) (3OAS160), EC 2.3.1.86
   H+ + Malonyl-[acyl-carrier protein] + Myristoyl-ACP (n-C14:0ACP) → 3-Oxohexadecanoyl-[acyl-carrier protein] + Acyl carrier protein + CO2  (cytosol)
   Genes: WP_069600111.1 or WP_069601056.1

12. 3-oxoacyl-[acyl-carrier-protein] reductase (n-C16:0) (3OAR160), EC 2.3.1.86
   3-Oxohexadecanoyl-[acyl-carrier protein] + H+ + NADPH ⇌ R-3-hydroxypalmitoyl-[acyl-carrier protein] + NADP+  (cytosol)
   Genes: WP_069599213.1 or WP_069599355.1 or WP_069600331.1

13. 3-hydroxyacyl-[acyl-carrier-protein] dehydratase (n-C16:0) (3HAD160), EC 4.2.1.59
   R-3-hydroxypalmitoyl-[acyl-carrier protein] → H2O + Trans-Hexadec-2-enoyl-[acyl-carrier protein]  (cytosol)

14. Enoyl-[acyl-carrier-protein] reductase (NADH) (n-C16:0) (EAR160x), EC 1.3.1.9
   H+ + NADH + Trans-Hexadec-2-enoyl-[acyl-carrier protein] → NAD+ + Palmitoyl-ACP (n-C16:0ACP)  (cytosol)

15. 3-oxoacyl-[acyl-carrier-protein] synthase (n-C18:0) (3OAS180), EC 2.3.1.41
   H+ + Malonyl-[acyl-carrier protein] + Palmitoyl-ACP (n-C16:0ACP) → 3-Oxooctadecanoyl-[acyl-carrier protein] + Acyl carrier protein + CO2  (cytosol)
   Genes: WP_069600111.1 or WP_069601056.1

16. 3-oxoacyl-[acyl-carrier-protein] reductase (n-C18:0) (3OAR180), EC 1.1.1.100
   3-Oxooctadecanoyl-[acyl-carrier protein] + H+ + NADPH ⇌ (R)-3-Hydroxyoctadecanoyl-[acyl-carrier protein] + NADP+  (cytosol)
   Genes: WP_069599213.1 or WP_069599355.1 or WP_069600331.1

17. 3-hydroxyacyl-[acyl-carrier-protein] dehydratase (n-C18:0) (3HAD180), EC 4.2.1.61
   (R)-3-Hydroxyoctadecanoyl-[acyl-carrier protein] → H2O + Trans-octadec-2-enoyl-[acyl-carrier protein]  (cytosol)

18. Enoyl-[acyl-carrier-protein] reductase (NADH) (n-C18:0) (EAR180x), EC 1.3.1.9
   H+ + NADH + Trans-octadec-2-enoyl-[acyl-carrier protein] → NAD+ + Octadecanoyl-ACP (n-C18:0ACP)  (cytosol)

19. Acyl-[acyl-carrier-protein] synthetase  (n-C14:1) (AACPS2), EC 6.2.1.20
   Acyl carrier protein + ATP + Tetradecenoate (n-C14:1) → AMP + Diphosphate + Cis-tetradec-7-enoyl-[acyl-carrier protein] (n-C14:1)  (cytosol)
   Genes: WP_069600273.1

20. 3-oxoacyl-[acyl-carrier-protein] synthase (n-C16:1) (3OAS161), EC 2.3.1.41
   H+ + Malonyl-[acyl-carrier protein] + Cis-tetradec-7-enoyl-[acyl-carrier protein] (n-C14:1) → 3-oxo-cis-palm-9-eoyl-[acyl-carrier protein] + Acyl carrier protein + CO2  (cytosol)
   Genes: WP_069600111.1 or WP_069601056.1

21. 3-oxoacyl-[acyl-carrier-protein] reductase (n-C16:1) (3OAR161), EC 1.1.1.100
   3-oxo-cis-palm-9-eoyl-[acyl-carrier protein] + H+ + NADPH → (R)-3-hydroxy-cis-palm-9-eoyl-[acyl-carrier protein] + NADP+  (cytosol)
   Genes: WP_069599213.1 or WP_069599355.1 or WP_069600331.1

22. 3-hydroxyacyl-[acyl-carrier-protein] dehydratase (n-C16:1) (3HAD161), EC 4.2.1.61
   (R)-3-hydroxy-cis-palm-9-eoyl-[acyl-carrier protein] → H2O + Trans-3-cis-9-palmitoleoyl-[acyl-carrier protein]  (cytosol)

23. Enoyl-[acyl-carrier-protein] reductase (NADPH) (n-C16:1) (EAR161y), EC 1.3.1.10
   H+ + NADPH + Trans-3-cis-9-palmitoleoyl-[acyl-carrier protein] → Cis-hexadec-9-enoyl-[acyl-carrier protein] (n-C16:1) + NADP+  (cytosol)

24. 3-oxoacyl-[acyl-carrier-protein] synthase (n-C18:1) (3OAS181), EC 2.3.1.179
   H+ + Cis-hexadec-9-enoyl-[acyl-carrier protein] (n-C16:1) + Malonyl-[acyl-carrier protein] → 3-oxo-cis-vacc-11-enoyl-[acyl-carrier protein] + Acyl carrier protein + CO2  (cytosol)
   Genes: WP_069600111.1 or WP_069601056.1

25. 3-oxoacyl-[acyl-carrier-protein] reductase (n-C18:1) (3OAR181), EC 1.1.1.100
   3-oxo-cis-vacc-11-enoyl-[acyl-carrier protein] + H+ + NADPH → (R)-3-hydroxy-cis-vacc-11-enoyl-[acyl-carrier protein] + NADP+  (cytosol)
   Genes: WP_069599213.1 or WP_069599355.1 or WP_069600331.1

26. 3-hydroxyacyl-[acyl-carrier-protein] dehydratase (n-C18:1) (3HAD181), EC 4.2.1.61
   (R)-3-hydroxy-cis-vacc-11-enoyl-[acyl-carrier protein] → H2O + Trans-3-cis-11-vacceoyl-[acyl-carrier protein]  (cytosol)

27. Enoyl-[acyl-carrier-protein] reductase (NADH) (n-C18:1) (EAR181x), EC 1.3.1.9
   H+ + NADH + Trans-3-cis-11-vacceoyl-[acyl-carrier protein] → NAD+ + Cis-octadec-11-enoyl-[acyl-carrier protein] (n-C18:1)  (cytosol)

28. Acyl-[acyl-carrier-protein] synthetase  (n-C16:0) (AACPS3), EC 6.2.1.20
   Acyl carrier protein + ATP + Hexadecanoate (n-C16:0) → AMP + Palmitoyl-ACP (n-C16:0ACP) + Diphosphate  (cytosol)
   Genes: WP_069600273.1

29. Acyl-[acyl-carrier-protein] synthetase  (n-C16:1) (AACPS4)
   Acyl carrier protein + ATP + Hexadecenoate (n-C16:1) → AMP + Cis-hexadec-9-enoyl-[acyl-carrier protein] (n-C16:1) + Diphosphate  (cytosol)
   Genes: WP_069600273.1

30. Fatty-acyl-ACP hydrolase (FA161ACPHi), EC 3.1.2.14
   H2O + Cis-hexadec-9-enoyl-[acyl-carrier protein] (n-C16:1) → Acyl carrier protein + H+ + Hexadecenoate (n-C16:1)  (cytosol)

31. Acyl-[acyl-carrier-protein] synthetase  (n-C18:1) (AACPS5)
   Acyl carrier protein + ATP + Octadecenoate (n-C18:1) → AMP + Cis-octadec-11-enoyl-[acyl-carrier protein] (n-C18:1) + Diphosphate  (cytosol)
   Genes: WP_069600273.1

32. Acyl-[acyl-carrier-protein] synthetase  (n-C12:0) (AACPS7), EC 6.2.1.
   Acyl carrier protein + ATP + Dodecanoate (n-C12:0) → AMP + Dodecanoyl-ACP (n-C12:0ACP) + Diphosphate  (cytosol)
   Genes: WP_069600273.1

33. 3-oxoacyl-[acyl-carrier-protein] synthase (n-C14:0) (3OAS140), EC 2.3.1.86
   Dodecanoyl-ACP (n-C12:0ACP) + H+ + Malonyl-[acyl-carrier protein] → 3-Oxotetradecanoyl-[acyl-carrier protein] + Acyl carrier protein + CO2  (cytosol)
   Genes: WP_069600111.1 or WP_069601056.1

34. 3-oxoacyl-[acyl-carrier-protein] reductase (n-C14:0) (3OAR140), EC 2.3.1.86
   3-Oxotetradecanoyl-[acyl-carrier protein] + H+ + NADPH ⇌ (R)-3-Hydroxytetradecanoyl-[acyl-carrier protein] + NADP+  (cytosol)
   Genes: WP_069599213.1 or WP_069599355.1 or WP_069600331.1

35. Acyl-[acyl-carrier-protein] synthetase  (n-C10:0) (AACPS8), EC 6.2.1.20
   Acyl carrier protein + ATP + Decanoate (n-C10:0) → AMP + Decanoyl-ACP (n-C10:0ACP) + Diphosphate  (cytosol)
   Genes: WP_069600273.1

36. 3-oxoacyl-[acyl-carrier-protein] synthase (n-C12:0) (3OAS120), EC 2.3.1.86
   Decanoyl-ACP (n-C10:0ACP) + H+ + Malonyl-[acyl-carrier protein] → 3-Oxododecanoyl-[acyl-carrier protein] + Acyl carrier protein + CO2  (cytosol)
   Genes: WP_069600111.1 or WP_069601056.1

37. 3-oxoacyl-[acyl-carrier-protein] reductase (n-C12:0) (3OAR120), EC 2.3.1.86
   3-Oxododecanoyl-[acyl-carrier protein] + H+ + NADPH ⇌ (R)-3-Hydroxydodecanoyl-[acyl-carrier protein] + NADP+  (cytosol)
   Genes: WP_069599213.1 or WP_069599355.1 or WP_069600331.1

38. Acyl-[acyl-carrier-protein] synthetase  (n-C8:0) (AACPS9), EC 6.2.1.
   Acyl carrier protein + ATP + Octanoate (n-C8:0) → AMP + Octanoyl-ACP (n-C8:0ACP) + Diphosphate  (cytosol)
   Genes: WP_069600273.1

39. 3-oxoacyl-[acyl-carrier-protein] synthase (n-C10:0) (3OAS100), EC 2.3.1.86
   H+ + Malonyl-[acyl-carrier protein] + Octanoyl-ACP (n-C8:0ACP) → 3-Oxodecanoyl-[acyl-carrier protein] + Acyl carrier protein + CO2  (cytosol)
   Genes: WP_069600111.1 or WP_069601056.1

40. 3-oxoacyl-[acyl-carrier-protein] reductase (n-C10:0) (3OAR100), EC 2.3.1.86
   3-Oxodecanoyl-[acyl-carrier protein] + H+ + NADPH ⇌ (R)-3-Hydroxydecanoyl-[acyl-carrier protein] + NADP+  (cytosol)
   Genes: WP_069599213.1 or WP_069599355.1 or WP_069600331.1

41. 3-hydroxyacyl-[acyl-carrier-protein] dehydratase (n-C10:0) (3HAD100), EC 4.2.1.59
   (R)-3-Hydroxydecanoyl-[acyl-carrier protein] → H2O + Trans-Dec-2-enoyl-[acyl-carrier protein]  (cytosol)

42. Trans-2-decenoyl-ACP isomerase (T2DECAI)
   Trans-Dec-2-enoyl-[acyl-carrier protein] ⇌ Cis-dec-3-enoyl-[acyl-carrier protein] (n-C10:1)  (cytosol)

43. 3-oxoacyl-[acyl-carrier-protein] synthase (n-C12:1) (3OAS121), EC 2.3.1.41
   Cis-dec-3-enoyl-[acyl-carrier protein] (n-C10:1) + H+ + Malonyl-[acyl-carrier protein] → 3-oxo-cis-dodec-5-enoyl-[acyl-carrier protein] + Acyl carrier protein + CO2  (cytosol)
   Genes: WP_069600111.1 or WP_069601056.1

44. 3-oxoacyl-[acyl-carrier-protein] reductase (n-C12:1) (3OAR121), EC 1.1.1.100
   3-oxo-cis-dodec-5-enoyl-[acyl-carrier protein] + H+ + NADPH → (R)-3-hydroxy-cis-dodec-5-enoyl-[acyl-carrier protein] + NADP+  (cytosol)
   Genes: WP_069599213.1 or WP_069599355.1 or WP_069600331.1

45. 3-hydroxyacyl-[acyl-carrier-protein] dehydratase (n-C12:1) (3HAD121), EC 4.2.1.61
   (R)-3-hydroxy-cis-dodec-5-enoyl-[acyl-carrier protein] → H2O + Trans-3-cis-5-dodecenoyl-[acyl-carrier protein]  (cytosol)

46. Enoyl-[acyl-carrier-protein] reductase (NADH) (n-C12:1) (EAR121x), EC 1.3.1.9
   H+ + NADH + Trans-3-cis-5-dodecenoyl-[acyl-carrier protein] → Cis-dodec-5-enoyl-[acyl-carrier protein] (n-C12:1) + NAD+  (cytosol)

47. 3-oxoacyl-[acyl-carrier-protein] synthase (n-C14:1) (3OAS141), EC 2.3.1.41
   Cis-dodec-5-enoyl-[acyl-carrier protein] (n-C12:1) + H+ + Malonyl-[acyl-carrier protein] → 3-oxo-cis-myristol-7-eoyl-[acyl-carrier protein] + Acyl carrier protein + CO2  (cytosol)
   Genes: WP_069600111.1 or WP_069601056.1

48. 3-oxoacyl-[acyl-carrier-protein] reductase (n-C14:1) (3OAR141), EC 1.1.1.100
   3-oxo-cis-myristol-7-eoyl-[acyl-carrier protein] + H+ + NADPH → (R)-3-hydroxy-cis-myristol-7-eoyl-[acyl-carrier protein] + NADP+  (cytosol)
   Genes: WP_069599213.1 or WP_069599355.1 or WP_069600331.1

49. 3-hydroxyacyl-[acyl-carrier-protein] dehydratase (n-C14:1) (3HAD141), EC 4.2.1.61
   (R)-3-hydroxy-cis-myristol-7-eoyl-[acyl-carrier protein] → H2O + Trans-3-cis-7-myristoleoyl-[acyl-carrier protein]  (cytosol)

50. Enoyl-[acyl-carrier-protein] reductase (NADPH) (n-C14:1) (EAR141y), EC 1.3.1.10
   H+ + NADPH + Trans-3-cis-7-myristoleoyl-[acyl-carrier protein] → NADP+ + Cis-tetradec-7-enoyl-[acyl-carrier protein] (n-C14:1)  (cytosol)

51. Fatty-acyl-ACP hydrolase (FA141ACPHi), EC 3.1.2.14
   H2O + Cis-tetradec-7-enoyl-[acyl-carrier protein] (n-C14:1) → Acyl carrier protein + H+ + Tetradecenoate (n-C14:1)  (cytosol)

52. D-alanine-D-alanine ligase (reversible) (ALAALAr), EC 6.3.2.4
   2 D-Alanine + ATP ⇌ ADP + D-Alanyl-D-alanine + H+ + Phosphate  (cytosol)
   Genes: WP_069600470.1

53. UDP-N-acetylmuramoyl-L-alanyl-D-glutamyl-meso-2,6-diaminopimeloyl-D-alanyl-D-alanine synthetase (UGMDDS), EC 6.3.2.10
   D-Alanyl-D-alanine + ATP + UDP-N-acetylmuramoyl-L-alanyl-D-gamma-glutamyl-meso-2,6-diaminopimelate → ADP + H+ + Phosphate + UDP-N-acetylmuramoyl-L-alanyl-D-glutamyl-meso-2,6-diaminopimeloyl-D-alanyl-D-alanine  (cytosol)
   Genes: WP_069600312.1

54. Phospho-N-acetylmuramoyl-pentapeptide-transferase (meso-2,6-diaminopimelate) (PAPPT3), EC 2.7.8.13
   Undecaprenyl phosphate + UDP-N-acetylmuramoyl-L-alanyl-D-glutamyl-meso-2,6-diaminopimeloyl-D-alanyl-D-alanine → Undecaprenyl-diphospho-N-acetylmuramoyl-L-alanyl-D-glutamyl-meso-2,6-diaminopimeloyl-D-alanyl-D-alanine + UMP  (cytosol)
   Genes: WP_069600311.1

55. UDP-N-acetylglucosamine-N-acetylmuramyl-(pentapeptide)pyrophosphoryl-undecaprenol N-acetylglucosamine transferase (UAGPT3), EC 2.4.1.227
   UDP-N-acetyl-D-glucosamine + Undecaprenyl-diphospho-N-acetylmuramoyl-L-alanyl-D-glutamyl-meso-2,6-diaminopimeloyl-D-alanyl-D-alanine → H+ + Undecaprenyl-diphospho-N-acetylmuramoyl-(N-acetylglucosamine)-L-ala-D-glu-meso-2,6-diaminopimeloyl-D-ala-D-ala + UDP  (cytosol)
   Genes: WP_029417735.1 or WP_069600309.1

56. Fatty-acid-CoA ligase (decanoate transport via vectoral Co-A coupling) (FACOAL100t2pp)
   ATP [cytosol] + CoA [cytosol] + Decanoate (n-C10:0) [periplasm] + H+ [periplasm] → AMP [cytosol] + Decanoyl-CoA (n-C10:0CoA) [cytosol] + H+ [cytosol] + Diphosphate [cytosol]
   Genes: WP_009881935.1 or WP_009885201.1 or WP_069599420.1 or WP_069599840.1 or WP_069600105.1

57. Fatty-acid-CoA thioesterase (decanoate) (FACOAE100), EC 3.1.2.2
   Decanoyl-CoA (n-C10:0CoA) + H2O → CoA + Decanoate (n-C10:0) + H+  (cytosol)
   Genes: WP_069600055.1

58. Fatty-acid-CoA ligase (dodecanoate transport via vectoral Co-A coupling) (FACOAL120t2pp)
   ATP [cytosol] + CoA [cytosol] + Dodecanoate (n-C12:0) [periplasm] + H+ [periplasm] → AMP [cytosol] + Dodecanoyl-CoA (n-C12:0CoA) [cytosol] + H+ [cytosol] + Diphosphate [cytosol]
   Genes: WP_009881935.1 or WP_009885201.1 or WP_069599420.1 or WP_069599840.1 or WP_069600105.1

59. Fatty-acid-CoA thioesterase (dodecanoate) (FACOAE120), EC 3.1.2.2
   Dodecanoyl-CoA (n-C12:0CoA) + H2O → CoA + Dodecanoate (n-C12:0) + H+  (cytosol)
   Genes: WP_069600055.1

60. Fatty-acid-CoA ligase (tetradecanoate transport via vectoral Co-A coupling) (FACOAL140t2pp)
   ATP [cytosol] + CoA [cytosol] + H+ [periplasm] + Tetradecanoate (n-C14:0) [periplasm] → AMP [cytosol] + H+ [cytosol] + Diphosphate [cytosol] + Tetradecanoyl-CoA (n-C14:0CoA) [cytosol]
   Genes: WP_009881935.1 or WP_009885201.1 or WP_069599420.1 or WP_069599840.1 or WP_069600105.1

61. Fatty-acid-CoA thioesterase (tetradecanoate) (FACOAE140), EC 3.1.2.2
   H2O + Tetradecanoyl-CoA (n-C14:0CoA) → CoA + H+ + Tetradecanoate (n-C14:0)  (cytosol)
   Genes: WP_069600055.1

62. Fatty-acid-CoA ligase (tetradecenoate transport via vectoral Co-A coupling) (FACOAL141t2pp)
   ATP [cytosol] + CoA [cytosol] + H+ [periplasm] + Tetradecenoate (n-C14:1) [periplasm] → AMP [cytosol] + H+ [cytosol] + Diphosphate [cytosol] + Tetradecenoyl-CoA (n-C14:1CoA) [cytosol]
   Genes: WP_009881935.1 or WP_009885201.1 or WP_069599840.1 or WP_069600105.1

63. Fatty-acid-CoA thioesterase (tetradecenoate) (FACOAE141)
   H2O + Tetradecenoyl-CoA (n-C14:1CoA) → CoA + H+ + Tetradecenoate (n-C14:1)  (cytosol)
   Genes: WP_069600055.1

64. Fatty-acid-CoA ligase (hexadecanoate transport via vectoral Co-A coupling) (FACOAL160t2pp)
   ATP [cytosol] + CoA [cytosol] + H+ [periplasm] + Hexadecanoate (n-C16:0) [periplasm] → AMP [cytosol] + H+ [cytosol] + Palmitoyl-CoA (n-C16:0CoA) [cytosol] + Diphosphate [cytosol]
   Genes: WP_009881935.1 or WP_009885201.1 or WP_069599420.1 or WP_069599840.1 or WP_069600105.1

65. Fatty-acid-CoA thioesterase (hexadecanoate) (FACOAE160), EC 3.1.2.22
   H2O + Palmitoyl-CoA (n-C16:0CoA) → CoA + H+ + Hexadecanoate (n-C16:0)  (cytosol)
   Genes: WP_069600055.1

66. Fatty-acid-CoA ligase (hexadecenoate transport via vectoral Co-A coupling) (FACOAL161t2pp)
   ATP [cytosol] + CoA [cytosol] + H+ [periplasm] + Hexadecenoate (n-C16:1) [periplasm] → AMP [cytosol] + H+ [cytosol] + Hexadecenoyl-CoA (n-C16:1CoA) [cytosol] + Diphosphate [cytosol]
   Genes: WP_009881935.1 or WP_009885201.1 or WP_069599840.1 or WP_069600105.1

67. Fatty-acid-CoA thioesterase (hexadecenoate) (FACOAE161)
   H2O + Hexadecenoyl-CoA (n-C16:1CoA) → CoA + H+ + Hexadecenoate (n-C16:1)  (cytosol)
   Genes: WP_069600055.1

68. Fatty-acid-CoA ligase (octadecanoate transport via vectoral Co-A coupling) (FACOAL180t2pp)
   ATP [cytosol] + CoA [cytosol] + H+ [periplasm] + Octadecanoate (n-C18:0) [periplasm] → AMP [cytosol] + H+ [cytosol] + Diphosphate [cytosol] + Stearoyl-CoA (n-C18:0CoA) [cytosol]
   Genes: WP_009881935.1 or WP_009885201.1 or WP_069599840.1 or WP_069600105.1

69. Fatty-acid-CoA thioesterase (octadecanoate) (FACOAE180), EC 3.1.2.2
   H2O + Stearoyl-CoA (n-C18:0CoA) → CoA + H+ + Octadecanoate (n-C18:0)  (cytosol)
   Genes: WP_069600055.1

70. Fatty-acid-CoA ligase (octadecenoate transport via vectoral Co-A coupling) (FACOAL181t2pp)
   ATP [cytosol] + CoA [cytosol] + H+ [periplasm] + Octadecenoate (n-C18:1) [periplasm] → AMP [cytosol] + H+ [cytosol] + Octadecenoyl-CoA (n-C18:1CoA) [cytosol] + Diphosphate [cytosol]
   Genes: WP_009881935.1 or WP_009885201.1 or WP_069599840.1 or WP_069600105.1

71. Fatty-acid-CoA thioesterase (octadecenoate) (FACOAE181)
   H2O + Octadecenoyl-CoA (n-C18:1CoA) → CoA + H+ + Octadecenoate (n-C18:1)  (cytosol)
   Genes: WP_069600055.1

72. Fatty-acid-CoA ligase (hexanoate transport via vectoral Co-A coupling) (FACOAL60t2pp)
   ATP [cytosol] + CoA [cytosol] + H+ [periplasm] + Hexanoate (n-C6:0) [periplasm] → AMP [cytosol] + H+ [cytosol] + Hexanoyl-CoA (n-C6:0CoA) [cytosol] + Diphosphate [cytosol]
   Genes: WP_009881935.1 or WP_009885201.1 or WP_069599420.1 or WP_069599840.1 or WP_069600105.1

73. Fatty-acid-CoA thioesterase (hexanoate) (FACOAE60)
   H2O + Hexanoyl-CoA (n-C6:0CoA) → CoA + H+ + Hexanoate (n-C6:0)  (cytosol)
   Genes: WP_069600055.1

74. Fatty-acid-CoA ligase (octanoate transport via vectoral Co-A coupling) (FACOAL80t2pp)
   ATP [cytosol] + CoA [cytosol] + H+ [periplasm] + Octanoate (n-C8:0) [periplasm] → AMP [cytosol] + H+ [cytosol] + Octanoyl-CoA (n-C8:0CoA) [cytosol] + Diphosphate [cytosol]
   Genes: WP_009881935.1 or WP_009885201.1 or WP_069599420.1 or WP_069599840.1 or WP_069600105.1

75. Fatty-acid-CoA thioesterase (octanoate) (FACOAE80)
   H2O + Octanoyl-CoA (n-C8:0CoA) → CoA + H+ + Octanoate (n-C8:0)  (cytosol)
   Genes: WP_069600055.1

76. Glucosamine-1-phosphate N-acetyltransferase (G1PACT), EC 2.3.1.157
   Acetyl-CoA + D-Glucosamine 1-phosphate → N-Acetyl-D-glucosamine 1-phosphate + CoA + H+  (cytosol)
   Genes: WP_069599812.1

77. UDP-N-acetylglucosamine diphosphorylase (UAGDP), EC 2.7.7.23
   N-Acetyl-D-glucosamine 1-phosphate + H+ + UTP → Diphosphate + UDP-N-acetyl-D-glucosamine  (cytosol)
   Genes: WP_069599812.1

78. UDP-N-acetylglucosamine 1-carboxyvinyltransferase (UAGCVT), EC 2.5.1.7
   Phosphoenolpyruvate + UDP-N-acetyl-D-glucosamine → Phosphate + UDP-N-acetyl-3-O-(1-carboxyvinyl)-D-glucosamine  (cytosol)
   Genes: WP_069600051.1 or WP_069600474.1

79. UDP-N-acetylenolpyruvoylglucosamine reductase (UAPGR), EC 1.3.1.98
   H+ + NADPH + UDP-N-acetyl-3-O-(1-carboxyvinyl)-D-glucosamine → NADP+ + UDP-N-acetylmuramate  (cytosol)
   Genes: WP_069599768.1

80. UDP-N-acetylmuramoyl-L-alanine synthetase (UAMAS), EC 6.3.2.8
   L-Alanine + ATP + UDP-N-acetylmuramate → ADP + H+ + Phosphate + UDP-N-acetylmuramoyl-L-alanine  (cytosol)
   Genes: WP_069600308.1

81. UDP-N-acetylmuramoyl-L-alanyl-D-glutamate synthetase (UAMAGS), EC 6.3.2.9
   ATP + D-Glutamate + UDP-N-acetylmuramoyl-L-alanine → ADP + H+ + Phosphate + UDP-N-acetylmuramoyl-L-alanyl-D-glutamate  (cytosol)
   Genes: WP_069600310.1

82. UDP-N-acetylmuramoyl-L-alanyl-D-glutamyl-meso-2,6-diaminopimelate synthetase (UAAGDS), EC 6.3.2.13
   Meso-2,6-Diaminoheptanedioate + ATP + UDP-N-acetylmuramoyl-L-alanyl-D-glutamate → ADP + H+ + Phosphate + UDP-N-acetylmuramoyl-L-alanyl-D-gamma-glutamyl-meso-2,6-diaminopimelate  (cytosol)
   Genes: WP_069600313.1

83. UTP-glucose-1-phosphate uridylyltransferase (irreversible) (GALUi), EC 2.7.7.9
   D-Glucose 1-phosphate + H+ + UTP → Diphosphate + UDPglucose  (cytosol)
   Genes: WP_069600838.1

84. UDPglucose 6-dehydrogenase (UDPGD), EC 1.1.1.22
   H2O + 2 NAD+ + UDPglucose → 3 H+ + 2 NADH + UDP-D-glucuronate  (cytosol)
   Genes: WP_009881482.1

85. Glutamine-fructose-6-phosphate transaminase (GF6PTA), EC 2.6.1.16
   D-Fructose 6-phosphate + L-Glutamine → D-Glucosamine 6-phosphate + L-Glutamate  (cytosol)
   Genes: WP_069599555.1 or WP_069600685.1

86. Phosphoglucosamine mutase (PGAMT), EC 5.4.2.10
   D-Glucosamine 1-phosphate ⇌ D-Glucosamine 6-phosphate  (cytosol)
   Genes: WP_009884580.1

87. Glutamate racemase (GLUR), EC 5.1.1.3
   D-Glutamate ⇌ L-Glutamate  (cytosol)
   Genes: WP_069599333.1

88. Myo-inositol 1-phosphatase (MI1PP), EC 3.1.3.25
   H2O + 1D-myo-Inositol 1-phosphate → Myo-Inositol + Phosphate  (cytosol)
   Genes: WP_069599350.1

89. Undecaprenyl-diphosphatase (UDCPDP)
   H2O + Undecaprenyl diphosphate → H+ + Phosphate + Undecaprenyl phosphate  (cytosol)
   Genes: WP_009881309.1

90. GDP-mannose phyrophosphatase (GDPMNP), EC 3.6.1.21
   GDP-D-mannose + H2O → GMP + 2 H+ + D-Mannose 1-phosphate  (cytosol)

91. Mannose-1-phosphate guanylyltransferase (GDP) (MAN1PT2), EC 2.7.7.22
   GDP + H+ + D-Mannose 1-phosphate → GDP-D-mannose + Phosphate  (cytosol)
   Genes: WP_069600612.1